16bestgem Undaria pinnatifida: docosahexaenoate biosynthesis I (lower eukaryotes)
Organism: Undaria pinnatifida
5 reactions and 19 genes.

- a [glycerolipid](7Z,10Z,13Z,16Z,19Z)-docosapentaenoate + dioxygen + 2 a ferrocytochrome b5 + 2 H+ -> a [glycerolipid]-(4Z,7Z,10Z,13Z,16Z,19Z)-docosahexaenoate + 2 a ferricytochrome b5 + 2 H2O in the cytosol. RXN-12797, encoded by (UNPIN1055CG0050) or (UNPIN0166CG0070).
- (5Z,8Z,11Z,14Z,17Z)-3-oxodocosapentaenoyl-CoA + NAD(P)H + H+ -> (3R,5Z,8Z,11Z,14Z,17Z)-3-hydroxydocosapentaenoyl-CoA + NAD(P)+ in the cytosol. RXN-13443, encoded by (UNPIN0223CG0030) or (UNPIN0238CG0120 and UNPIN0238CG0130) or (UNPIN0223CG0020) or (UNPIN0253CG0310).
- (3R,5Z,8Z,11Z,14Z,17Z)-3-hydroxydocosapentaenoyl-CoA -> (2E,7Z,10Z,13Z,16Z,19Z)-docosahexaenoyl-CoA + H2O in the cytosol. RXN-13444, encoded by (UNPIN0567CG0010) or (UNPIN2912CG0030) or (UNPIN0827CG0010).
- (2E,7Z,10Z,13Z,16Z,19Z)-docosahexaenoyl-CoA + a reduced two electron carrier -> (7Z,10Z,13Z,16Z,19Z)-docosapentaenoyl-CoA + an oxidized electron carrier in the cytosol. RXN-13445, encoded by (UNPIN0419CG0050) or (UNPIN0131CG0130).
- a [glycerolipid]-(5Z,8Z,11Z,14Z,17Z)-icosapentaenoate + coenzyme A <-> (5Z,8Z,11Z,14Z,17Z)-icosapentaenoyl-CoA + a glycerolipid in the cytosol. RXN-17688, encoded by (UNPIN0110CG0020 and UNPIN0110CG0030) or (UNPIN0756CG0020 and UNPIN0032CG0030) or (UNPIN0081CG0220) or (UNPIN0171CG0100) or (UNPIN0070CG0160).

Genes: UNPIN1055CG0050, UNPIN0166CG0070, UNPIN0223CG0030, UNPIN0238CG0120, UNPIN0238CG0130, UNPIN0223CG0020, UNPIN0253CG0310, UNPIN0567CG0010, UNPIN2912CG0030, UNPIN0827CG0010, UNPIN0419CG0050, UNPIN0131CG0130, UNPIN0110CG0020, UNPIN0110CG0030, UNPIN0756CG0020, UNPIN0032CG0030, UNPIN0081CG0220, UNPIN0171CG0100, UNPIN0070CG0160